# Protein biosynthesis > aminoacyl-tRNA synthetase activities > glutamyl-tRNA-dependent amidotransferase complex > component GatB

Organism: Physcomitrium patens
Source: MapMan bin assignment (MapMan store resource 542)

Genes assigned to this bin (2):
- pp3c21_8670v3.1
- pp3s32_289v3.1

Identifier: 17.2.8.2
Parent bin: Protein biosynthesis > aminoacyl-tRNA synthetase activities > glutamyl-tRNA-dependent amidotransferase complex
